IMP biosynthesis via salvage pathway in Bifidobacterium hapali

Class: Purine metabolism. Proteins placed by automatic annotation (unreviewed entries).

Sub-pathway: IMP from hypoxanthine
Step 1 of 1: hypoxanthine phosphoribosyltransferase (EC 2.4.2.8). Genes: BHAP_1910 (A0A261FVP2)
  IMP + diphosphate = hypoxanthine + 5-phospho-alpha-D-ribose 1-diphosphate [RHEA:17973]
  GMP + diphosphate = guanine + 5-phospho-alpha-D-ribose 1-diphosphate [RHEA:25424]
